Peroxisome - Streptococcus iners
KEGG pathway sins04146
Organism: Streptococcus iners (Prokaryotes > Bacteria > Bacilli > Streptococcus)
Projected from a reference pathway through KEGG orthologs, so not all of it need apply to this organism.
Only part of this genome's gene assignments is listed here.
Class: Cellular Processes > Transport and catabolism

## Genes
mvk (PW252_09820): mevalonate kinase [K00869; EC 2.7.1.36]
sodA (PW252_08170): superoxide dismutase, Fe-Mn family [K04564; EC 1.15.1.1]
